Path2Models BMID000000142775: Citrate cycle (TCA cycle)
Organism: Phaeobacter gallaeciensis (strain ATCC 700781 / DSM 17395 / CIP 105210 / NBRC 16654 / BS107)
26 reactions and 33 genes.
The model assigns no subsystems; reactions are grouped by the KEGG pathway of their KEGG reaction, so a group may be only a fragment of its pathway. Arrows are two-way because the pipeline did not curate directions.

reaction | equation | compartment | EC | gene rule | PMID
MNXR5404_i: oxalosuccinate carboxy-lyase (2-oxoglutarate-forming) | H(+) + oxalatosuccinate(3-) <=> CO(2) + 2-oxoglutarate | intracellular | 1.1.1.41, 1.1.1.42, 4.1.1.- | PGA1_c28340 | -
MNXR59171_i: R00621 | 2 H(+) + 2-oxoglutarate + Thiamine diphosphate <=> CO(2) + 3-Carboxy-1-hydroxypropyl-ThPP | intracellular | 1.2.4.2 | PGA1_c03600 or PGA1_78p00260 or PGA1_c03550 or PGA1_c03590 or PGA1_c17390 or PGA1_c23190 | -
MNXR59473_i: R03316 | [Dihydrolipoyllysine-residue succinyltransferase] S-succinyldihydrolipoyllysine + Thiamine diphosphate <=> 3-Carboxy-1-hydroxypropyl-ThPP + Enzyme N6-(lipoyl)lysine | intracellular | 1.2.4.2 | PGA1_c03600 or PGA1_78p00260 or PGA1_c03550 or PGA1_c03590 or PGA1_c17390 or PGA1_c23190 | -
MNXR59470_i: R03270 | H(+) + [Dihydrolipoyllysine-residue acetyltransferase] S-acetyldihydrolipoyllysine + Thiamine diphosphate <=> 2-Hydroxyethyl-ThPP + Enzyme N6-(lipoyl)lysine | intracellular | 1.2.4.1 | PGA1_c16590 or PGA1_c17550 or PGA1_c17560 or PGA1_c23140 or PGA1_c23150 or PGA1_78p00260 or PGA1_c03550 or PGA1_c17390 or PGA1_c17570 or PGA1_c23180 or PGA1_c23190 | -
MNXR59103_i: pyruvate:thiamin diphosphate acetaldehydetransferase (decarboxylating) | H(+) + H(+) + pyruvate + Thiamine diphosphate <=> CO(2) + 2-Hydroxyethyl-ThPP | intracellular | 1.2.4.1, 2.2.1.6, 4.1.1.1 | PGA1_c16590 or PGA1_c17550 or PGA1_c17560 or PGA1_c23140 or PGA1_c23150 or PGA1_262p02320 or PGA1_c12350 or PGA1_c19360 or PGA1_c20210 or PGA1_c20220 or PGA1_78p00260 or PGA1_c03550 or PGA1_c17390 or PGA1_c17570 or PGA1_c23180 or PGA1_c23190 | -
MNXR4383_i: ATP:oxaloacetate carboxy-lyase (transphosphorylating;phosphoenolpyruvate-forming) | CO(2) + ADP + phosphoenolpyruvate <=> ATP + oxaloacetate | intracellular | 4.1.1.49 | PGA1_c01140 | -
MNXR1298_i: acetyl-CoA:oxaloacetate C-acetyltransferase (thioester-hydrolysing) | H2O + acetyl-CoA(4-) + oxaloacetate <=> H(+) + CoA + citrate | intracellular | 2.3.3.1, 2.3.3.3, 4.1.3.7 | PGA1_c16970 or PGA1_c28860 | -
MNXR443_i: citrate hydro-lyase (cis-aconitate-forming) | H2O + cis-aconitate(3-) <=> citrate | intracellular | 4.2.1.3, 4.2.1.4 | PGA1_c18830 | -
MNXR389_i: acetyl-CoA:oxaloacetate C-acetyltransferase [(pro-S)-carboxymethyl-forming, ADP-phosphorylating] | CoA + citrate + ATP <=> acetyl-CoA(4-) + oxaloacetate + ADP + phosphate | intracellular | 2.3.3.8, 4.1.3.6 | PGA1_c16970 or PGA1_c28860 | -
MNXR15075_i: acetyl-CoA:enzyme N6-(dihydrolipoyl)lysine S-acetyltransferase | dihydrolipoylprotein + acetyl-CoA(4-) <=> CoA + [Dihydrolipoyllysine-residue acetyltransferase] S-acetyldihydrolipoyllysine | intracellular | 2.3.1.12 | PGA1_c17570 or PGA1_c23180 or PGA1_78p00260 or PGA1_c03550 or PGA1_c16590 or PGA1_c17390 or PGA1_c17550 or PGA1_c17560 or PGA1_c23140 or PGA1_c23150 or PGA1_c23190 | -
MNXR56605_i: pyruvate:ferredoxin 2-oxidoreductase (CoA-acetylating) | H(+) + CO(2) + reduced ferredoxin + acetyl-CoA(4-) <=> CoA + oxidized ferredoxin + pyruvate | intracellular | 1.2.7.-, 1.2.7.1 | PGA1_78p00260 or PGA1_c03550 or PGA1_c16590 or PGA1_c17390 or PGA1_c17550 or PGA1_c17560 or PGA1_c17570 or PGA1_c23140 or PGA1_c23150 or PGA1_c23180 or PGA1_c23190 | -
MNXR3972_i: 2-oxoglutarate:ferredoxin oxidoreductase (decarboxylating) | 2 H(+) + CO(2) + 2 reduced ferredoxin + succinyl-CoA(5-) <=> CoA + 2 oxidized ferredoxin + 2-oxoglutarate | intracellular | 1.2.7.3 | PGA1_78p00260 or PGA1_c03550 or PGA1_c03590 or PGA1_c03600 or PGA1_c17390 or PGA1_c23190 | -
MNXR31728_i: Isocitrate:NAD+ oxidoreductase (decarboxylating) | NAD(+) + isocitrate(3-) <=> NADH(2-) + CO(2) + 2-oxoglutarate | intracellular | 1.1.1.286, 1.1.1.41 | PGA1_c28340 | -
MNXR55831_i: GTP:oxaloacetate carboxy-lyase (adding GTP;phosphoenolpyruvate-forming) | H(+) + oxaloacetate + GTP <=> CO(2) + GDP(2-) + phosphoenolpyruvate | intracellular | 4.1.1.32 | PGA1_c01140 | -
MNXR57656_i: ITP:oxaloacetate carboxy-lyase (adding ITP; phosphoenolpyruvate-forming) | H(+) + CO(2) + phosphoenolpyruvate + IDP <=> ITP(3-) + oxaloacetate | intracellular | 4.1.1.32, 4.1.1.49 | PGA1_c01140 | -
MNXR59181_i: Succinate:CoA ligase (IDP-forming) | H(+) + phosphate + IDP + succinyl-CoA(5-) <=> CoA + succinate(2-) + ITP(3-) | intracellular | 6.2.1.4 | PGA1_c03610 or PGA1_c03630 | -
MNXR4958_i: Succinate:CoA ligase (ADP-forming) | ADP + phosphate + succinyl-CoA(5-) <=> CoA + succinate(2-) + ATP | intracellular | 6.2.1.4, 6.2.1.5 | PGA1_c03610 or PGA1_c03630 | -
MNXR55927_i: Succinate:CoA ligase (GDP-forming) | H(+) + CoA + succinate(2-) + GTP <=> GDP(2-) + phosphate + succinyl-CoA(5-) | intracellular | 6.2.1.4 | PGA1_c03610 or PGA1_c03630 | -
MNXR15076_i: succinyl-CoA:enzyme N6-(dihydrolipoyl)lysine S-succinyltransferase | dihydrolipoylprotein + succinyl-CoA(5-) <=> CoA + [Dihydrolipoyllysine-residue succinyltransferase] S-succinyldihydrolipoyllysine | intracellular | 2.3.1.61 | PGA1_c03590 or PGA1_78p00260 or PGA1_c03550 or PGA1_c03600 or PGA1_c17390 or PGA1_c23190 | -
MNXR35686_i: Succinate:ubiquinone oxidoreductase | succinate(2-) + Ubiquinone <=> Ubiquinol + fumarate(2-) | intracellular | 1.3.5.1 | PGA1_c03740 or PGA1_c03750 or PGA1_c03760 or PGA1_c03780 | -
MNXR2338_i: (S)-malate hydro-lyase (fumarate-forming) | H2O + fumarate(2-) <=> (S)-malate | intracellular | 4.2.1.2 | PGA1_c13520 | -
MNXR3464_i: (S)-malate:NAD+ oxidoreductase | H(+) + NADH(2-) + oxaloacetate <=> NAD(+) + (S)-malate | intracellular | 1.1.1.299, 1.1.1.37, 1.1.1.38 | PGA1_c03650 | -
MNXR60456_i: enzyme N6-(dihydrolipoyl)lysine:NAD+ oxidoreductase | H(+) + NADH(2-) + Enzyme N6-(lipoyl)lysine <=> dihydrolipoylprotein + NAD(+) | intracellular | 1.8.1.4 | PGA1_78p00260 or PGA1_c03550 or PGA1_c17390 or PGA1_c23190 or PGA1_c03590 or PGA1_c03600 or PGA1_c33640 or PGA1_c16590 or PGA1_c17550 or PGA1_c17560 or PGA1_c17570 or PGA1_c23140 or PGA1_c23150 or PGA1_c23180 | -
MNXR4112_i: Pyruvate:carbon-dioxide ligase (ADP-forming) | pyruvate + ATP + bicarbonate <=> H(+) + oxaloacetate + ADP + phosphate | intracellular | 6.4.1.1 | PGA1_c09420 | -
MNXR35657_i: Isocitrate:NADP+ oxidoreductase | H(+) + oxalatosuccinate(3-) + NADPH <=> NADP(+) + isocitrate(3-) | intracellular | 1.1.1.42 | PGA1_c28340 | -
MNXR30609_i: isocitrate hydro-lyase (cis-aconitate-forming) | H2O + cis-aconitate(3-) <=> isocitrate(3-) | intracellular | 4.2.1.3 | PGA1_c18830 | -